# One carbon pool by folate - Budorcas taxicolor (takin)
KEGG pathway btax00670
Organism: Budorcas taxicolor (takin) (Eukaryotes > Animals > Mammals > Artiodactyla)
Derived from the reference map by orthology, which does not show that the pathway is active here.
Class: Metabolism > Metabolism of cofactors and vitamins

C1-unit interconversion, eukaryotes (module M00141, complete in this genome)
1. Tetrahydrofolate <=> 5,10-Methylenetetrahydrofolate. 5,10-Methylenetetrahydrofolate + Glycine + H2O <=> Tetrahydrofolate + L-Serine (R00945, EC 2.1.2.1). Catalysed by glycine hydroxymethyltransferase: SHMT2 (128048614), SHMT1 (128064416).
2. 5,10-Methylenetetrahydrofolate <=> 5,10-Methenyltetrahydrofolate. 5,10-Methylenetetrahydrofolate + NADP+ <=> 5,10-Methenyltetrahydrofolate + NADPH (R01220, EC 1.5.1.5). Catalysed by methylenetetrahydrofolate dehydrogenase (NADP+) / methenyltetrahydrofolate cyclohydrolase / formyltetrahydrofolate synthetase: MTHFD1 (128054627). Alternatively: 5,10-Methylenetetrahydrofolate + NAD+ <=> 5,10-Methenyltetrahydrofolate + NADH (R01218, EC 1.5.1.15). Catalysed by methylenetetrahydrofolate dehydrogenase(NAD+) / 5,10-methenyltetrahydrofolate cyclohydrolase: MTHFD2L (128049775), MTHFD2 (128056155).
3. 5,10-Methenyltetrahydrofolate <=> 10-Formyltetrahydrofolate. 5,10-Methenyltetrahydrofolate + H2O <=> 10-Formyltetrahydrofolate + H+ (R01655, EC 3.5.4.9). Catalysed by methylenetetrahydrofolate dehydrogenase (NADP+) / methenyltetrahydrofolate cyclohydrolase / formyltetrahydrofolate synthetase: MTHFD1; methylenetetrahydrofolate dehydrogenase(NAD+) / 5,10-methenyltetrahydrofolate cyclohydrolase: MTHFD2L, MTHFD2.
4. 10-Formyltetrahydrofolate <=> Tetrahydrofolate. Tetrahydrofolate + Formate + ATP <=> ADP + Orthophosphate + 10-Formyltetrahydrofolate (R00943, EC 6.3.4.3). Catalysed by methylenetetrahydrofolate dehydrogenase (NADP+) / methenyltetrahydrofolate cyclohydrolase / formyltetrahydrofolate synthetase: MTHFD1; monofunctional C1-tetrahydrofolate synthase, mitochondrial: MTHFD1L (128053076).

Methionine degradation (module M00035, complete in this genome)
1. L-Methionine => S-Adenosyl-L-methionine. Orthophosphate + Diphosphate + S-Adenosyl-L-methionine <=> ATP + L-Methionine + H2O (R00177, EC 2.5.1.6). Catalysed by S-adenosylmethionine synthetase: MAT1A (128048686), MAT2B (128050767), MAT2A (128055288).
2. S-Adenosyl-L-methionine => S-Adenosyl-L-homocysteine. S-Adenosyl-L-methionine + DNA cytosine <=> S-Adenosyl-L-homocysteine + 5-Methylcytosine in DNA (R04858, EC 2.1.1.37). Catalysed by DNA (cytosine-5)-methyltransferase 1: DNMT1 (128050345); DNA (cytosine-5)-methyltransferase 3: DNMT3A (128055229).
3. S-Adenosyl-L-homocysteine => L-Homocysteine. S-Adenosyl-L-homocysteine + H2O <=> Adenosine + L-Homocysteine (R00192, EC 3.13.2.1). Catalysed by adenosylhomocysteinase: AHCYL1 (128044394), AHCYL2 (128047061), AHCY (128058252).
4. L-Serine + L-Homocysteine => L-Cystathionine. L-Serine + L-Homocysteine <=> L-Cystathionine + H2O (R01290, EC 4.2.1.22). Catalysed by cystathionine beta-synthase: CBS (128045376).

Betaine biosynthesis, choline => betaine (module M00555, complete in this genome)
1. Choline => Betaine aldehyde. Choline + Acceptor <=> Betaine aldehyde + Reduced acceptor (R01025, EC 1.1.99.1). Catalysed by choline dehydrogenase: CHDH (128055962).
2. Betaine aldehyde => Betaine. Betaine aldehyde + NAD+ + H2O <=> Betaine + NADH + 2 H+ (R02565, EC 1.2.1.8). Catalysed by aldehyde dehydrogenase family 7 member A1: ALDH7A1 (128050616). Alternatively: Betaine aldehyde + NADP+ + H2O <=> Betaine + NADPH + 2 H+ (R02566, EC 1.2.1.8). Catalysed by aldehyde dehydrogenase family 7 member A1: ALDH7A1.

Betaine metabolism, animals, betaine => glycine (module M00974, complete in this genome)
1. Betaine => N,N-Dimethylglycine. Betaine + L-Homocysteine <=> N,N-Dimethylglycine + L-Methionine (R02821, EC 2.1.1.5). Catalysed by betaine-homocysteine S-methyltransferase: 128054421.
2. N,N-Dimethylglycine => Sarcosine. N,N-Dimethylglycine + Tetrahydrofolate + Electron-transferring flavoprotein <=> Sarcosine + 5,10-Methylenetetrahydrofolate + Reduced electron-transferring flavoprotein (R01565, EC 1.5.8.4). Catalysed by dimethylglycine dehydrogenase: DMGDH (128054427).
3. Sarcosine => Glycine. Sarcosine + Tetrahydrofolate + Electron-transferring flavoprotein <=> Glycine + 5,10-Methylenetetrahydrofolate + Reduced electron-transferring flavoprotein (R00611, EC 1.5.8.3). Catalysed by sarcosine dehydrogenase: SARDH (128056075).

Further reactions
  L-Cystathionine => L-Cysteine. L-Cystathionine + H2O <=> L-Cysteine + Ammonia + 2-Oxobutanoate (R01001, EC 4.4.1.1). Catalysed by cystathionine gamma-lyase: CTH (128045125).
  5-Methyltetrahydrofolate <=> Tetrahydrofolate. 5-Methyltetrahydrofolate + L-Homocysteine <=> Tetrahydrofolate + L-Methionine (R00946, EC 2.1.1.13). Catalysed by 5-methyltetrahydrofolate--homocysteine methyltransferase: MTR (128049028).
  Tetrahydrofolate <=> 5,10-Methylenetetrahydrofolate. [Protein]-S8-aminomethyldihydrolipoyllysine + Tetrahydrofolate <=> Dihydrolipoylprotein + 5,10-Methylenetetrahydrofolate + Ammonia (R04125, EC 2.1.2.10). Catalysed by glycine cleavage system T protein (aminomethyltransferase): AMT (128043523).
  5,10-Methylenetetrahydrofolate => 5-Methyltetrahydrofolate. 5-Methyltetrahydrofolate + NADP+ <=> 5,10-Methylenetetrahydrofolate + NADPH + H+ (R01224, EC 1.5.1.53). Catalysed by methylenetetrahydrofolate reductase (NADPH): MTHFR (128061407).
  5,10-Methylenetetrahydrofolate <=> Dihydrofolate. dUMP + 5,10-Methylenetetrahydrofolate <=> Dihydrofolate + dTMP (R02101, EC 2.1.1.45). Catalysed by thymidylate synthase: TYMS (128067453).
  Dihydrofolate <=> Tetrahydrofolate. Tetrahydrofolate + NAD+ <=> Dihydrofolate + NADH + H+ (R00936, EC 1.5.1.3). Catalysed by dihydrofolate reductase: DHFR (128051573), 128052609.
  Dihydrofolate <=> Tetrahydrofolate. Tetrahydrofolate + NADP+ <=> Dihydrofolate + NADPH + H+ (R00939, EC 1.5.1.3). Catalysed by dihydrofolate reductase: DHFR, 128052609.
  5,10-Methenyltetrahydrofolate => Folinic acid. Folinic acid <=> 5,10-Methenyltetrahydrofolate + H2O (R02300, EC 2.1.2.10). Catalysed by glycine cleavage system T protein (aminomethyltransferase): AMT.
  Folinic acid => 5,10-Methenyltetrahydrofolate. ATP + Folinic acid + H+ <=> ADP + Orthophosphate + 5,10-Methenyltetrahydrofolate (R02301, EC 6.3.3.2). Catalysed by 5-formyltetrahydrofolate cyclo-ligase: MTHFS (128066842).
  5,10-Methenyltetrahydrofolate <=> 5-Formiminotetrahydrofolate. 5-Formiminotetrahydrofolate + H+ <=> 5,10-Methenyltetrahydrofolate + Ammonia (R02302, EC 4.3.1.4). Catalysed by glutamate formiminotransferase / formiminotetrahydrofolate cyclodeaminase: FTCD (128055217).
  5-Formiminotetrahydrofolate <=> Tetrahydrofolate. 5-Formiminotetrahydrofolate + L-Glutamate <=> Tetrahydrofolate + N-Formimino-L-glutamate (R02287, EC 2.1.2.5). Catalysed by glutamate formiminotransferase / formiminotetrahydrofolate cyclodeaminase: FTCD.
  5,10-Methenyltetrahydrofolate => Tetrahydrofolate. 5'-Phosphoribosylglycinamide + 5,10-Methenyltetrahydrofolate + H2O <=> 5'-Phosphoribosyl-N-formylglycinamide + Tetrahydrofolate (R04326, EC 2.1.2.2). Catalysed by phosphoribosylamine--glycine ligase / phosphoribosylglycinamide formyltransferase / phosphoribosylformylglycinamidine cyclo-ligase: GART (128045342).
  Folinic acid => Tetrahydrofolate. Folinic acid + L-Glutamate <=> Tetrahydrofolate + N-Formyl-L-glutamate (R03189, EC 2.1.2.5). Catalysed by glutamate formiminotransferase / formiminotetrahydrofolate cyclodeaminase: FTCD.
  10-Formyltetrahydrofolate => Tetrahydrofolate. 10-Formyltetrahydrofolate + NADP+ + H2O <=> Tetrahydrofolate + CO2 + NADPH + H+ (R00941, EC 1.5.1.6). Catalysed by formyltetrahydrofolate dehydrogenase: ALDH1L2 (128048190), ALDH1L1 (128048938).
  10-Formyltetrahydrofolate <=> Tetrahydrofolate. 10-Formyltetrahydrofolate + 5'-Phosphoribosylglycinamide <=> Tetrahydrofolate + 5'-Phosphoribosyl-N-formylglycinamide (R04325, EC 2.1.2.2). Catalysed by phosphoribosylamine--glycine ligase / phosphoribosylglycinamide formyltransferase / phosphoribosylformylglycinamidine cyclo-ligase: GART.
  10-Formyltetrahydrofolate <=> Tetrahydrofolate. 10-Formyltetrahydrofolate + 1-(5'-Phosphoribosyl)-5-amino-4-imidazolecarboxamide <=> Tetrahydrofolate + 1-(5'-Phosphoribosyl)-5-formamido-4-imidazolecarboxamide (R04560, EC 2.1.2.3). Catalysed by phosphoribosylaminoimidazolecarboxamide formyltransferase / IMP cyclohydrolase: ATIC (128068147).
  Glycine + S-Adenosyl-L-methionine => Sarcosine + S-Adenosyl-L-homocysteine. S-Adenosyl-L-methionine + Glycine <=> S-Adenosyl-L-homocysteine + Sarcosine (R00367, EC 2.1.1.20). Catalysed by glycine N-methyltransferase: GNMT (128055977).
  L-Homocysteine => L-Methionine. S-Methyl-L-methionine + L-Homocysteine <=> 2 L-Methionine (R11063, EC 2.1.1.10). Catalysed by homocysteine S-methyltransferase: BHMT2 (128054409).
  Folate => Tetrahydrofolate. Tetrahydrofolate + 2 NAD+ <=> Folate + 2 NADH + 2 H+ (R00937, EC 1.5.1.3). Catalysed by dihydrofolate reductase: DHFR, 128052609.
  Folate => Tetrahydrofolate. Tetrahydrofolate + 2 NADP+ <=> Folate + 2 NADPH + 2 H+ (R00940, EC 1.5.1.3). Catalysed by dihydrofolate reductase: DHFR, 128052609.
  Folate <=> Dihydrofolate. Dihydrofolate + NAD+ <=> Folate + NADH + H+ (R02235, EC 1.5.1.3). Catalysed by dihydrofolate reductase: DHFR, 128052609.
  Folate <=> Dihydrofolate. Dihydrofolate + NADP+ <=> Folate + NADPH + H+ (R02236, EC 1.5.1.3). Catalysed by dihydrofolate reductase: DHFR, 128052609.

Other genes on the map
  GLDC (128052676): glycine dehydrogenase (decarboxylating), mitochondrial [K00281; EC 1.4.4.2]
  DLD (128046237): dihydrolipoyl dehydrogenase, mitochondrial isoform X1 [K00382; EC 1.8.1.4]
  128051233: glycine cleavage system H protein [K02437]
  128054444: glycine cleavage system H protein [K02437]
  128055939: glycine cleavage system H protein [K02437]
  GCSH (128063657): glycine cleavage system H protein, mitochondrial [K02437]
  128071156: glycine cleavage system H protein [K02437]

Modules complete in this genome
  Methionine degradation (M00035)
  C1-unit interconversion, eukaryotes (M00141)
  Cysteine biosynthesis, homocysteine + serine => cysteine (M00338)
  Betaine biosynthesis, choline => betaine (M00555)
  Glycine cleavage system (M00621)
  Betaine metabolism, animals, betaine => glycine (M00974)
